# SPL4 targets

Organism: Arabidopsis thaliana
Source: PlantRegMap
Method: promoter motif matches that lie in conserved elements or pass the FunTFBS conservation filter

Targets with a functional binding site (FunTFBS) (14):
AT4G39750, AT1G62780, AT5G44585, AT3G46540, AT4G15670, AGP1, AT1G01500, SPPL4, AT1G74780, AT3G16680, PA200, TCP-1, AT3G52350, AT3G13335

Targets with a motif in a conserved element (99):
AT3G13594, SCE1, AT1G58420, AT1G16170, AT5G62200, AT4G28140, RPL3P, PRA1.E, AT3G24030, AT2G46150, AT1G80520, ECA2, AT3G11740, AT2G15780, AT2G33180, AFH1, AT1G68400, LHY, AT4G37180, SHH2, AT1G75170, AT2G26135, AT4G37700, AT2G37320, AT1G27060,
ATMAP65-6, AT1G68570, CRSH, AT4G36770, AT4G39615, AT2G07675, AT4G39040, APL3, SPL9, AGL8, UGT74F2, AT5G01030, MKK6, AT3G48380, ACR7, PDX1.1, AT1G15470, PP2-A3, EMB3143, AT5G47920, AT5G23700, MTM2, MDH, AT2G41810, WIP4,
AT4G10650, AT5G24130, AT4G15660, AT5G62900, EXPA7, AT2G01800, AT4G21920, AT5G04840, CPL3, AT3G04500, AT4G35030, AT5G10130, ASPG1, EMB1865, AT5G53750, ABCF1, KEA2, AT5G47070, PLS, AT3G57780, MPK19, AT2G12290, AT2G37310, DL1E, AT3G60238,
AT2G42320, AT2G12462, AT2G41550, AT2G47850, SLO1, GDU1, AT3G06950, IQD5, HAT3.1, WIP5, AT1G69050, GRP16, EER4, AT5G56590, ATMG00630, CLE40, atp6-2, ASN1, AT4G32295, LEA18, AT4G34790, NHX1, AT3G12860, AT1G19115

Transcription factor gene: AT1G53160
Family: SBP
Product: squamosa promoter binding protein-like 4
